A KEGG organism pathway
Organism: Phocoena phocoena (harbor porpoise) (Eukaryotes > Animals > Mammals > Artiodactyla)
Genes are placed on KEGG's reference pathway by orthology. The organism may not use every step.
Only part of this genome's gene assignments is listed here.

Reaction sequence 1 (genes listed for only part of it)
(1) UDP-glucose <=> UDP-glucuronate. UDP-glucose + H2O + 2 NAD+ <=> UDP-glucuronate + 2 NADH + 2 H+ (R00286, EC 1.1.1.22). Catalysed by UDPglucose 6-dehydrogenase: UGDH (136123611).
(2) UDP-glucuronate <=> beta-D-Glucuronoside. UDP-glucuronate + ROH <=> UDP + beta-D-Glucuronoside (R01383, EC 2.4.1.17). Catalysed by glucuronosyltransferase: 136123163, 136123166, 136123406, 136125829.
(3) beta-D-Glucuronoside => D-Glucuronate. H2O + beta-D-Glucuronoside <=> D-Glucuronate + Alcohol (R01478, EC 3.2.1.31). Catalysed by beta-glucuronidase: GUSB (136134466); klotho: KL (136137755).
(4) D-Glucuronate <=> L-Gulonate. L-Gulonate + NADP+ <=> D-Glucuronate + NADPH + H+ (R01481, EC 1.1.1.2). Catalysed by alcohol dehydrogenase (NADP+): AKR1A1 (136122674).
(5) L-Gulonate <=> 3-Dehydro-L-gulonate. L-Gulonate + NAD+ <=> 3-Dehydro-L-gulonate + NADH + H+ (R02640, EC 1.1.1.45). Catalysed by L-gulonate 3-dehydrogenase: CRYL1 (136137588).
(6) 3-Dehydro-L-gulonate <=> L-Xylulose. Reaction R01905.
(7) L-Xylulose <=> Xylitol. Xylitol + NADP+ <=> L-Xylulose + NADPH + H+ (R01904, EC 1.1.1.10). Catalysed by L-xylulose reductase: DCXR (136138138).
(8) Xylitol <=> D-Xylulose. Xylitol + NAD+ <=> D-Xylulose + NADH + H+ (R01896, EC 1.1.1.14). Catalysed by L-iditol 2-dehydrogenase: SORD (136118137).
(9) D-Xylulose <=> D-Xylulose 5-phosphate. ATP + D-Xylulose <=> ADP + D-Xylulose 5-phosphate (R01639, EC 2.7.1.17). Catalysed by xylulokinase: XYLB (136129003).

Further reactions
  D-Glucose 1-phosphate => UDP-glucose. UTP + D-Glucose 1-phosphate <=> Diphosphate + UDP-glucose (R00289, EC 2.7.7.9). Catalysed by UTP--glucose-1-phosphate uridylyltransferase: UGP2 (136133778).
  Xylitol <=> D-Xylose. Xylitol + NADP+ <=> D-Xylose + NADPH + H+ (R01431, EC 1.1.1.21). Catalysed by aldehyde reductase: 136127947, AKR1B1 (136128060).
  D-Ribulose 5-phosphate <=> D-Xylulose 5-phosphate (R01529, EC 5.1.3.1). Catalysed by ribulose-phosphate 3-epimerase: RPE (136125632).
  D-Ribulose <=> D-Ribulose 5-phosphate. ATP + D-Ribulose <=> ADP + D-Ribulose 5-phosphate (R01526, EC 2.7.1.47). Catalysed by D-ribulokinase: FGGY (136122437).
  L-Arabitol <=> L-Arabinose. L-Arabitol + NAD+ <=> L-Arabinose + NADH + H+ (R01758, EC 1.1.1.21). Catalysed by aldehyde reductase: 136127947, AKR1B1.
  L-Arabitol <=> L-Arabinose. L-Arabitol + NADP+ <=> L-Arabinose + NADPH + H+ (R01759, EC 1.1.1.21). Catalysed by aldehyde reductase: 136127947, AKR1B1.
  D-Ribitol 5-phosphate <=> CDP-ribitol. CTP + D-Ribitol 5-phosphate <=> Diphosphate + CDP-ribitol (R02921, EC 2.7.7.40). Catalysed by D-ribitol-5-phosphate cytidylyltransferase: CRPPA (136128532).

Name of this pathway: Pentose and glucuronate interconversions - Phocoena phocoena (harbor porpoise)
KEGG pathway pphc00040
Class: Metabolism > Carbohydrate metabolism

Modules complete in this genome
  Ascorbate biosynthesis, animals, glucose-1P => ascorbate (M00129)
  Glucuronate pathway (uronate pathway) (M00014)
